Organism: Candidatus Micrarchaeota archaeon, genome GCA_021654395.1 (Other_Archaea); 1 of 6 orthologous groups of one pathway present.

- GdhA, Glutamate dehydrogenase (COG0334; EC 1.4.1.2;EC 1.4.1.4): ARM1_0030 (BCS90573.1, 421 aa)
Not found in this genome: GlnA (COG0174), GltB1 (COG0067), GltB2 (COG0069), GltB3 (COG0070), GltD (COG0493)

Pathway or system: Glutamine biosynthesis.
